Amino sugar and nucleotide sugar metabolism in unclassified Christensenellaceae-Catabacteriaceae (metagenomic species pangenome msp_1094)
Subsystem of Gut microbiome atlas model msp_1094, a genome-scale metabolic model of unclassified Christensenellaceae-Catabacteriaceae (metagenomic species pangenome msp_1094). It holds 6 reactions.
The model file names no subsystems; reactions are grouped by the subsystem or pathway that their identifiers have in BiGG, VMH, KEGG or MetaCyc, so a group may be only a fragment of its pathway.

1. D-Glucosamine 1-phosphate 1,6-phosphomutase (rxn01485), EC 5.4.2.10, 5.4.2.2
   D-Glucosamine1-phosphate <=> D-Glucosamine phosphate  (cytosol)

2. Acetyl-CoA:D-glucosamine-1-phosphate N-acetyltransferase (rxn03638), EC 2.3.1.157, 2.3.1.4
   Acetyl-CoA + D-Glucosamine1-phosphate => CoA + H+ + N-Acetyl-D-glucosamine1-phosphate  (cytosol)

3. UTP:N-acetyl-alpha-D-glucosamine-1-phosphate uridylyltransferase (rxn00293), EC 2.7.7.23
   UTP + N-Acetyl-D-glucosamine1-phosphate <=> PPi + UDP-N-acetylglucosamine  (cytosol)

4. Phosphoenolpyruvate:UDP-N-acetyl-D-glucosamine (rxn00461), EC 2.5.1.7
   UDP-N-acetylglucosamine + Phosphoenolpyruvate <=> Phosphate + H+ + UDP-N-acetylglucosamine enolpyruvate  (cytosol)

5. UDP-N-acetylmuramate:NADP+ oxidoreductase (rxn02284), EC 1.1.1.158
   NADH + H+ + UDP-N-acetylglucosamine enolpyruvate => NAD + UDP-MurNAc  (cytosol)

6. UDP-N-acetylmuramate:NADP+ oxidoreductase (rxn02285), EC 1.1.1.158
   NADPH + H+ + UDP-N-acetylglucosamine enolpyruvate => NADP + UDP-MurNAc  (cytosol)